# Arachidonic acid metabolism - Chiloscyllium plagiosum (whitespotted bambooshark)
KEGG pathway cpla00590
Organism: Chiloscyllium plagiosum (whitespotted bambooshark) (Eukaryotes > Animals > other Vertebrates > Cartilaginous fishes)
The steps and any description are KEGG's general ones. This genome's genes are matched to them by orthology.
Class: Metabolism > Lipid metabolism

Reactions:
* Phosphatidylcholine <=> Arachidonate. Phosphatidylcholine + H2O <=> 1-Acyl-sn-glycero-3-phosphocholine + Arachidonate (R01317, EC 3.1.1.4). Catalysed by secretory phospholipase A2: pla2g10 (122560478), 122548778, pla2g1b (122562419), 122562488, 122562836, proca1 (122564031), 122558063, 122541712, pla2g12b (122541910), 122542977; phospholipase B1, membrane-associated: si:dkey-177p2.18 (122553958), plb1 (122548494); cytosolic phospholipase A2: 122553857, 122554454; calcium-independent phospholipase A2: pla2g6 (122542241); HRAS-like suppressor 3: 122545609, 122548189.
* Arachidonate => Prostaglandin G2. Arachidonate + 2 Oxygen <=> Prostaglandin G2 (R01590, EC 1.14.99.1). Catalysed by prostaglandin-endoperoxide synthase 1: 122564813; prostaglandin-endoperoxide synthase 2: ptgs2b (122554451).
* Prostaglandin G2 => Prostaglandin H2. Prostaglandin H2 + Acceptor + H2O <=> Prostaglandin G2 + Reduced acceptor (R00073, EC 1.14.99.1). Catalysed by prostaglandin-endoperoxide synthase 1: 122564813; prostaglandin-endoperoxide synthase 2: ptgs2b.
* Prostaglandin F2alpha => 15-Keto-prostaglandin F2alpha. Prostaglandin F2alpha + NAD+ <=> 15-Keto-prostaglandin F2alpha + NADH + H+ (R02683, EC 1.1.1.141). Catalysed by 15-hydroxyprostaglandin dehydrogenase (NAD): 122546468, 122546638, 122556487, 122556488, 122556492, 122556493, 122557178, hpgd (122557185).
* Prostaglandin H2 <=> Prostaglandin E2 (R02265, EC 5.3.99.3). Catalysed by microsomal prostaglandin-E synthase 2: ptges2 (122564983); microsomal prostaglandin-E synthase 1: ptges (122564956), 122541493; cytosolic prostaglandin-E synthase: ptges3a (122543365).
* Prostaglandin E2 => (5Z,13E)-11alpha-Hydroxy-9,15-dioxoprost-5,13-dienoate. Prostaglandin E2 + NAD+ <=> (5Z,13E)-11alpha-Hydroxy-9,15-dioxoprost-5,13-dienoate + NADH + H+ (R02580, EC 1.1.1.141). Catalysed by 15-hydroxyprostaglandin dehydrogenase (NAD): 122546468, 122546638, 122556487, 122556488, 122556492, 122556493, 122557178, hpgd.
* (5Z,13E)-11alpha-Hydroxy-9,15-dioxoprost-5,13-dienoate => (5Z)-11alpha-Hydroxy-9,15-dioxoprostanoate. (5Z)-11alpha-Hydroxy-9,15-dioxoprostanoate + NAD+ <=> (5Z,13E)-11alpha-Hydroxy-9,15-dioxoprost-5,13-dienoate + NADH + H+ (R04556, EC 1.3.1.48). Catalysed by prostaglandin reductase 2: ptgr2 (122554033).
* (5Z,13E)-11alpha-Hydroxy-9,15-dioxoprost-5,13-dienoate => (5Z)-11alpha-Hydroxy-9,15-dioxoprostanoate. (5Z)-11alpha-Hydroxy-9,15-dioxoprostanoate + NADP+ <=> (5Z,13E)-11alpha-Hydroxy-9,15-dioxoprost-5,13-dienoate + NADPH + H+ (R04557, EC 1.3.1.48). Catalysed by prostaglandin reductase 2: ptgr2.
* Prostaglandin E2 => Prostaglandin F2alpha. Prostaglandin F2alpha + NADP+ <=> Prostaglandin E2 + NADPH + H+ (R02581, EC 1.1.1.184, 1.1.1.189). Catalysed by carbonyl reductase 1: cbr1 (122555345).
* Prostaglandin H2 <=> Prostaglandin D2 (R02266, EC 5.3.99.2). Catalysed by prostaglandin-H2 D-isomerase / glutathione transferase: 122539497.
* Prostaglandin D2 => 11-epi-Prostaglandin F2alpha. 11-epi-Prostaglandin F2alpha + NADP+ <=> Prostaglandin D2 + H+ + NADPH (R02799, EC 1.1.1.188). Catalysed by aldo-keto reductase family 1 member C3: 122559456.
* Prostaglandin H2 <=> Prostaglandin I2 (R02267, EC 5.3.99.4). Catalysed by prostacyclin synthase: ptgis (122560120).
* Prostaglandin H2 <=> Thromboxane A2 (R02268, EC 5.3.99.5). Catalysed by thromboxane-A synthase: tbxas1 (122559474).
* 15(S)-HPETE => (15S)-15-Hydroxy-5,8,11-cis-13-trans-eicosatetraenoate. 2 Glutathione + 15(S)-HPETE <=> Glutathione disulfide + (15S)-15-Hydroxy-5,8,11-cis-13-trans-eicosatetraenoate + H2O (R07035, EC 1.11.1.12). Catalysed by phospholipid-hydroperoxide glutathione peroxidase: 122565353.
* 15(S)-HPETE <=> 15H-11,12-EETA (R07042, EC 1.14.14.1). Catalysed by cytochrome P450 family 2 subfamily C: 122542870.
* 15(S)-HPETE <=> 11H-14,15-EETA (R07043, EC 1.14.14.1). Catalysed by cytochrome P450 family 2 subfamily C: 122542870.
* Arachidonate => 5(S)-HPETE. Arachidonate + Oxygen <=> 5(S)-HPETE (R01595, EC 1.13.11.34). Catalysed by arachidonate 5-lipoxygenase: 122541744.
* 5(S)-HPETE => Leukotriene A4. 5(S)-HPETE <=> Leukotriene A4 + H2O (R03058, EC 1.13.11.34). Catalysed by arachidonate 5-lipoxygenase: 122541744.
* Leukotriene A4 => Leukotriene B4. Leukotriene A4 + H2O <=> Leukotriene B4 (R03057, EC 3.3.2.6). Catalysed by leukotriene-A4 hydrolase: lta4h (122561540).
* Leukotriene B4 => 12-Keto-leukotriene B4. Leukotriene B4 + NAD+ <=> 12-Keto-leukotriene B4 + H+ + NADH (R03863, EC 1.3.1.48). Catalysed by prostaglandin reductase 2: ptgr2.
* Leukotriene B4 => 12-Keto-leukotriene B4. Leukotriene B4 + NADP+ <=> 12-Keto-leukotriene B4 + H+ + NADPH (R03864, EC 1.3.1.48). Catalysed by prostaglandin reductase 2: ptgr2.
* Leukotriene A4 => Leukotriene C4. Leukotriene A4 + Glutathione <=> Leukotriene C4 (R03059, EC 4.4.1.20). Catalysed by leukotriene-C4 synthase: ltc4s (122556460).
* Leukotriene C4 => Leukotriene D4. Leukotriene C4 + H2O <=> Leukotriene D4 + L-Glutamate (R09875, EC 3.4.19.14). Catalysed by gamma-glutamyltranspeptidase / glutathione hydrolase / leukotriene-C4 hydrolase: 122562432, 122562890, 122563503.
* 5(S)-HPETE => 5(S)-HETE. 2 Glutathione + 5(S)-HPETE <=> Glutathione disulfide + 5(S)-HETE + H2O (R07034, EC 1.11.1.12). Catalysed by phospholipid-hydroperoxide glutathione peroxidase: 122565353.
* Arachidonate => 12(S)-HPETE. Arachidonate + Oxygen <=> 12(S)-HPETE (R01596, EC 1.13.11.31). Catalysed by arachidonate 12-lipoxygenase: 122544334, 122544390.
* 12(S)-HPETE => 12(S)-HETE. 2 Glutathione + 12(S)-HPETE <=> Glutathione disulfide + 12(S)-HETE + H2O (R13043, EC 1.11.1.12). Catalysed by phospholipid-hydroperoxide glutathione peroxidase: 122565353.
* Arachidonate => 20-HETE. Arachidonate + [Reduced NADPH---hemoprotein reductase] + Oxygen <=> 20-HETE + [Oxidized NADPH---hemoprotein reductase] + H2O (R07041, EC 1.14.14.80). Catalysed by long-chain fatty acid omega-monooxygenase: 122556582.
* Arachidonate => 19(S)-HETE. Arachidonate + [Reduced NADPH---hemoprotein reductase] + Oxygen <=> 19(S)-HETE + [Oxidized NADPH---hemoprotein reductase] + H2O (R07046, EC 1.14.14.80). Catalysed by long-chain fatty acid omega-monooxygenase: 122556582.
* Arachidonate => 14,15-EET. Arachidonate + Oxygen + NADPH + H+ <=> 14,15-EET + NADP+ + H2O (R07048, EC 1.14.14.1). Catalysed by cytochrome P450 family 2 subfamily C: 122542870.
* Arachidonate => 11,12-EET. Arachidonate + Oxygen + NADPH + H+ <=> 11,12-EET + NADP+ + H2O (R07050, EC 1.14.14.1). Catalysed by cytochrome P450 family 2 subfamily C: 122542870.
* Arachidonate => 8,9-EET. Arachidonate + Oxygen + NADPH + H+ <=> 8,9-EET + NADP+ + H2O (R07051, EC 1.14.14.1). Catalysed by cytochrome P450 family 2 subfamily C: 122542870.
* Arachidonate => 5,6-EET. Arachidonate + Oxygen + NADPH + H+ <=> 5,6-EET + NADP+ + H2O (R07052, EC 1.14.14.1). Catalysed by cytochrome P450 family 2 subfamily C: 122542870.
* Arachidonate => 16(R)-HETE. Arachidonate + Oxygen + NADPH + H+ <=> 16(R)-HETE + NADP+ + H2O (R07054, EC 1.14.14.1). Catalysed by cytochrome P450 family 2 subfamily C: 122542870.

Compounds on the reference map, across all species:
Phosphatidylcholine; Arachidonate; Prostaglandin H2; Prostaglandin E2; Prostaglandin F2alpha; Prostaglandin D2; Leukotriene A4; Prostaglandin I2; Leukotriene B4; Leukotriene C4; Thromboxane A2; 20-Hydroxyleukotriene E4; 15-OxoETE; (5Z)-11alpha-Hydroxy-9,15-dioxoprostanoate; (5Z,13E)-11alpha-Hydroxy-9,15-dioxoprost-5,13-dienoate; (15S)-15-Hydroxy-5,8,11-cis-13-trans-eicosatetraenoate; (5Z,13E)-9alpha-Hydroxy-11,15-dioxoprosta-5,13-dienoate; 5(S)-HETE; 8(R)-HPETE; (5Z,13E)-6,9alpha-Epoxy-11alpha-hydroxy-15-oxoprosta-5,13-dienoate; 20-OH-Leukotriene B4; 5(S)-HPETE; 12-Keto-leukotriene B4; 20-COOH-Leukotriene B4; Leukotriene D4; Leukotriene E4; Prostaglandin A2; Prostaglandin B2; Prostaglandin C2; Prostaglandin G2; Prostaglandin J2; Delta-12-Prostaglandin J2; 11-epi-Prostaglandin F2alpha; 15-Keto-prostaglandin F2alpha; 6-Keto-prostaglandin F1alpha; 6-Keto-prostaglandin E1; Thromboxane B2; 11-Dehydro-thromboxane B2; 12(S)-HPETE; 15(S)-HPETE; Lipoxin A4; Lipoxin B4; Leukotriene F4; 9,11,15-Trihydroxy-prosta-5,13-dien-1-oic acid; 15-Deoxy-Delta12,14-PGJ2; 5-OxoETE; 20-HETE; 19(S)-HETE; 5,6-EET; 8,9-EET; 11,12-EET; 14,15-EET; 5,6-DHET; 8,9-DHET; 11,12-DHET; 14,15-DHET; 8(S)-HETE; 12(S)-HETE; 16(R)-HETE; 9(S)-HETE; 11(R)-HETE; 15H-11,12-EETA; 11,12,15-THETA; 2,3-Dinor-8-iso prostaglandin F2alpha; 2,3-Dinor-8-iso prostaglandin F1alpha; 12-OxoETE; Hepoxilin A3; Trioxilin A3; Hepoxilin B3; Trioxilin B3; 12(R)-HPETE; 11H-14,15-EETA; 11,14,15-THETA; 5,6-Epoxytetraene; 11(R)-HPETE; 9(S)-HPETE; 12(R)-HETE; 8(S)-HPETE; 8(R)-HETE

Related pathways:
* Linoleic acid metabolism
